# Predicted complex ACADL-AFAP1L1-GCNT3-HIVEP1 and others
Organism: Homo sapiens
Complex Portal accession: CPX-17215

Components:
- GCNT3 (Beta-1,3-galactosyl-O-glycosyl-glycoprotein beta-1,6-N-acetylglucosaminyltransferase 3, UniProt O95395)
- HSD17B1 (17-beta-hydroxysteroid dehydrogenase type 1, UniProt P14061)
- HIVEP1 (Zinc finger protein 40, UniProt P15822)
- ACADL (Long-chain specific acyl-CoA dehydrogenase, mitochondrial, UniProt P28330)
- AFAP1L1 (Actin filament-associated protein 1-like 1, UniProt Q8TED9)
- SELENOS (Selenoprotein S, UniProt Q9BQE4)
- KLHDC2 (Kelch domain-containing protein 2, UniProt Q9Y2U9)

hu.MAP: huMAP3_11570.1
Evidence: machine learning method evidence used in automatic assertion (ECO:0008004)